RNA processing
Lotus japonicus, MapMan bin assignment (PLAZA 5.0)

Identifier: 16
Child terms with annotated genes: RNA processing > RNA 5'-end capping (8); RNA processing > messenger ribonucleoparticle (mRNP) export (31); RNA processing > organelle machinery (172); RNA processing > pre-mRNA splicing (169); RNA processing > RNA 3'-end processing (43); RNA processing > RNA surveillance (64); RNA processing > RNA modification (96); RNA processing > ribonuclease activities (18); RNA processing > RNA chaperone activities (7); RNA processing > mRNA sequestration (28); RNA processing > mRNA silencing (30)

RNA processing > RNA 5'-end capping (8):
- Lj3g0015459
- Lj1g0003644
- Lj1g0019007
- Lj3g0003979
- Lj1g0019138
- Lj1g0008316
- Lj3g0004246
- Lj1g0020466

RNA processing > messenger ribonucleoparticle (mRNP) export (31):
- Lj3g0008509
- Lj4g0022709
- Lj3g0013964
- Lj6g0009597
- LjContig00312_ERROPOS870357g0004531
- Lj5g0011313
- LjContig00430g0021063
- Lj3g0023044
- Lj3g0023685
- Lj4g0008156
- Lj4g0005021
- Lj6g0023924
- Lj1g0014574
- Lj2g0006728
- Lj6g0027950
- Lj5g0005365
- Lj4g0006208
- Lj4g0003419
- Lj1g0005274
- Lj6g0020228
- Lj6g0013418
- Lj5g0014877
- Lj4g0022556
- Lj4g0018208
- Lj5g0022773
- Lj6g0025988
- Lj6g0008158
- Lj1g0017338
- Lj1g0007079
- Lj1g0004160
- Lj6g0006583

RNA processing > organelle machinery (172):
Lj1g0027291, Lj1g0027306, Lj2g0027560, Lj3g0020898, Lj1g0009758, Lj5g0007774, Lj5g0014117, Lj1g0017290, Lj6g0027877, Lj5g0010398, Lj1g0025930, Lj4g0028187, Lj4g0012916, Lj4g0020607, Lj4g0009360, Lj4g0021462, Lj4g0007210, Lj3g0025660, Lj2g0008273, Lj5g0018581, Lj2g0018559, LjContig00081g0014444, Lj1g0009153, LjContig00155g0012754, Lj4g0011078,
Lj4g0014160, Lj6g0009459, Lj1g0026215, Lj1g0010380, Lj1g0009303, Lj4g0019295, Lj1g0020110, Lj6g0002786, Lj4g0008712, Lj2g0015184, Lj4g0013449, Lj1g0003935, LjContig00408g0004438, Lj4g0013989, Lj2g0017210, Lj5g0021887, Lj4g0024918, LjContig00315g0001212, Lj3g0009286, Lj1g0018282, LjContig00155g0015255, Lj3g0017000, Lj1g0027356, Lj3g0019604, Lj2g0010354,
Lj1g0019544, Lj1g0008643, Lj5g0004359, Lj1g0016404, LjContig00049g0000974, Lj1g0018457, LjContig00222g0024703, Lj6g0017330, Lj6g0004675, Lj6g0026568, Lj3g0004149, Lj2g0024427, Lj1g0019122, Lj5g0027704, Lj3g0008165, Lj1g0019157, Lj1g0025433, Lj2g0012244, Lj4g0019582, Lj1g0022256, Lj3g0019798, Lj1g0015045, Lj2g0012301, Lj4g0024913, Lj1g0019371,
Lj3g0021876, Lj1g0025196, Lj6g0025276, Lj6g0009763, Lj6g0015109, Lj1g0024432, Lj5g0019476, Lj2g0018293, Lj2g0014013, Lj4g0020570, Lj1g0002229, Lj6g0025962, Lj2g0004520, Lj5g0000191, Lj4g0010533, Lj4g0017636, Lj6g0022790, Lj1g0015240, Lj4g0010980, Lj1g0016872, Lj5g0021674, Lj6g0009719, LjContig00155g0006571, Lj3g0006923, Lj2g0003212,
Lj2g0015979, LjContig00081g0017894, Lj2g0007374, Lj3g0015349, Lj4g0004340, Lj5g0012927, Lj1g0007746, Lj3g0018823, Lj5g0005917, Lj6g0024647, Lj5g0000370, Lj6g0009677, Lj1g0021341, LjContig00408g0021336, Lj1g0004355, Lj1g0019302, Lj2g0016301, Lj3g0003198, LjContig00318g0021272, Lj2g0000675, Lj1g0004605, Lj3g0004519, Lj2g0022012, Lj4g0013919, Lj1g0011222,
LjContig00489g0020099, Lj5g0011627, Lj4g0019986, Lj6g0025183, Lj6g0010986, LjContig00081g0006697, Lj3g0017176, Lj2g0007837, Lj2g0023354, Lj4g0007510, Lj1g0002102, Lj1g0026820, Lj1g0002494, Lj2g0016522, Lj4g0002660, Lj6g0015385, Lj1g0011575, Lj3g0010689, Lj2g0022649, Lj6g0017652, Lj3g0023282, LjContig00155g0017364, Lj3g0006804, Lj1g0022327, Lj3g0011854,
Lj4g0014507, Lj1g0022011, Lj3g0014959, Lj5g0019062, Lj3g0011615, Lj1g0023030, Lj3g0020227, LjContig00222g0017157, Lj5g0013784, Lj5g0021362, Lj5g0010536, Lj6g0001634, Lj1g0016812, Lj3g0000529, Lj2g0004715, Lj1g0005444, Lj1g0018465, Lj3g0002516, Lj3g0020576, Lj2g0011926, Lj3g0008870, Lj6g0027612

RNA processing > pre-mRNA splicing (169):
Lj1g0000917, Lj1g0002439, Lj1g0003461, Lj1g0003572, Lj1g0003905, Lj1g0004029, Lj1g0004442, Lj1g0005259, Lj1g0005305, Lj1g0006120, Lj1g0006616, Lj1g0007461, Lj1g0012496, Lj1g0013131, Lj1g0014574, Lj1g0014738, Lj1g0014863, Lj1g0015299, Lj1g0017354, Lj1g0017598, Lj1g0017737, Lj1g0019204, Lj1g0019364, Lj1g0019901, Lj1g0020348,
Lj1g0020479, Lj1g0020995, Lj1g0021658, Lj1g0021681, Lj1g0021939, Lj1g0022657, Lj1g0022689, Lj1g0022752, Lj1g0022981, Lj1g0023413, Lj1g0023882, Lj1g0024033, Lj1g0025208, Lj1g0025547, Lj1g0025963, Lj1g0027472, Lj2g0006895, Lj2g0008107, Lj2g0008447, Lj2g0011534, Lj2g0013565, Lj2g0015851, Lj2g0021533, Lj2g0023321, Lj2g0024137,
Lj2g0024539, Lj2g0026454, Lj2g0027128, Lj3g0000265, Lj3g0000626, Lj3g0002767, Lj3g0003154, Lj3g0003616, Lj3g0004634, Lj3g0005764, Lj3g0007971, Lj3g0008201, Lj3g0008509, Lj3g0008565, Lj3g0011397, Lj3g0013314, Lj3g0014127, Lj3g0014328, Lj3g0014785, Lj3g0015942, Lj3g0015983, Lj3g0016754, Lj3g0017691, Lj3g0018695, Lj3g0018911,
Lj3g0019719, Lj3g0019788, Lj3g0021058, Lj3g0021732, Lj3g0022996, Lj3g0023331, Lj3g0024274, Lj3g0024359, Lj3g0024929, Lj3g0026495, Lj3g0026728, Lj3g0027067, Lj4g0000935, Lj4g0002134, Lj4g0004237, Lj4g0004311, Lj4g0004779, Lj4g0005394, Lj4g0006026, Lj4g0008043, Lj4g0010267, Lj4g0012867, Lj4g0013167, Lj4g0014875, Lj4g0016988,
Lj4g0018327, Lj4g0019776, Lj4g0020387, Lj4g0020694, Lj4g0023033, Lj4g0023570, Lj4g0025571, Lj4g0026328, Lj4g0027630, Lj4g0027634, Lj5g0000046, Lj5g0000210, Lj5g0001158, Lj5g0002103, Lj5g0002369, Lj5g0003197, Lj5g0003481, Lj5g0004975, Lj5g0005016, Lj5g0005365, Lj5g0006745, Lj5g0008246, Lj5g0008946, Lj5g0011136, Lj5g0011873,
Lj5g0012181, Lj5g0014436, Lj5g0015534, Lj5g0017417, Lj5g0018220, Lj5g0018401, Lj5g0018790, Lj5g0022853, Lj5g0024759, Lj5g0025119, Lj5g0025981, Lj5g0027009, Lj5g0027373, Lj5g0027611, Lj5g0027885, Lj5g0027913, Lj6g0000948, Lj6g0004744, Lj6g0005211, Lj6g0005762, Lj6g0008289, Lj6g0009222, Lj6g0010651, Lj6g0011974, Lj6g0012354,
Lj6g0012533, Lj6g0012574, Lj6g0016007, Lj6g0016322, Lj6g0020369, Lj6g0021579, Lj6g0023430, Lj6g0023887, Lj6g0024150, Lj6g0027942, LjContig00141g0012425, LjContig00141g0023873, LjContig00238g0025597, LjContig00310g0005517, LjContig00310g0016293, LjContig00310g0017486, LjContig00357g0018371, LjContig00470g0019612, LjContig00564g0010691

RNA processing > RNA 3'-end processing (43):
Lj1g0009790 Lj1g0014242 Lj1g0014753 Lj1g0019790 Lj1g0023296 Lj1g0024990 Lj1g0025030 Lj1g0027663 Lj2g0001335 Lj2g0009645 Lj2g0014184 Lj2g0018835 Lj2g0019958 Lj2g0027473 Lj3g0003693 Lj3g0004583 Lj3g0009832 Lj3g0018542 Lj3g0026268 Lj4g0008763 Lj4g0012561 Lj4g0017155 Lj4g0018329 Lj4g0022250 Lj4g0023301
Lj4g0024044 Lj5g0002389 Lj5g0009681 Lj5g0010112 Lj5g0011415 Lj5g0021026 Lj5g0024745 Lj5g0026018 Lj6g0003051 Lj6g0003299 Lj6g0014440 Lj6g0021060 Lj6g0021071 Lj6g0022686 Lj6g0025765 LjContig00564g0002415 LjContig00564g0005363 LjContig00564g0005645

RNA processing > RNA surveillance (64):
Lj2g0027256, Lj2g0011631, Lj3g0028214, Lj4g0018142, Lj5g0021253, Lj3g0024533, Lj1g0010496, Lj1g0000475, Lj6g0025458, Lj3g0024248, Lj5g0018859, Lj5g0026183, Lj3g0004052, Lj2g0027163, Lj3g0000216, Lj1g0001578, Lj1g0014670, Lj2g0026795, Lj3g0023041, Lj3g0007277, Lj5g0021748, Lj3g0005960, Lj5g0019009, LjContig00357g0005900, Lj1g0016472,
Lj4g0007463, Lj3g0018724, Lj1g0000645, Lj3g0015758, Lj1g0018246, Lj2g0015656, Lj5g0027751, Lj1g0004636, Lj2g0019057, Lj3g0020281, Lj5g0009606, Lj6g0010416, Lj1g0018506, Lj3g0015867, Lj2g0020360, Lj3g0016662, Lj4g0008518, Lj1g0005341, Lj4g0016756, Lj1g0020257, Lj5g0016062, Lj3g0016489, Lj1g0002312, Lj6g0019382, Lj3g0019780,
Lj1g0026625, Lj2g0025982, Lj6g0025052, Lj4g0027172, Lj1g0013952, LjContig00564g0003968, Lj3g0016241, Lj1g0020713, Lj5g0002184, Lj3g0005567, Lj5g0000307, Lj5g0005523, Lj3g0021786, Lj6g0017433

RNA processing > RNA modification (96):
- Lj5g0010814
- Lj3g0016597
- LjContig00518g0023994
- Lj6g0003369
- Lj4g0015836
- Lj2g0024434
- Lj6g0013996
- Lj6g0027190
- Lj3g0014239
- Lj6g0019688
- Lj6g0024442
- Lj1g0011675
- Lj5g0005884
- Lj5g0012902
- Lj6g0009296
- LjContig00141g0000315
- Lj1g0027742
- Lj3g0028128
- Lj2g0026973
- Lj6g0019810
- Lj4g0002857
- Lj2g0022018
- Lj1g0015608
- Lj3g0025872
- Lj5g0025337
- Lj4g0011115
- Lj3g0012917
- Lj4g0007651
- Lj1g0020971
- Lj3g0020359
- Lj1g0010270
- Lj2g0006836
- Lj1g0013380
- Lj5g0027810
- Lj6g0020019
- Lj5g0016951
- Lj6g0011383
- Lj3g0001252
- Lj2g0018175
- Lj2g0025561
- Lj5g0003460
- Lj3g0014478
- Lj5g0012217
- Lj6g0007088
- Lj3g0024478
- Lj1g0017386
- LjContig00518g0019095
- Lj1g0020437
- Lj4g0012073
- Lj4g0022349
- Lj3g0010058
- Lj1g0020624
- Lj1g0015466
- Lj6g0002222
- Lj1g0000302
- Lj4g0009154
- Lj4g0001447
- Lj1g0013042
- Lj1g0012810
- Lj3g0021692
- Lj6g0002580
- Lj1g0004036
- Lj4g0009219
- LjContig00272g0012473
- Lj2g0013221
- Lj2g0022200
- Lj1g0007005
- Lj1g0004913
- Lj3g0026050
- Lj2g0015195
- LjContig00141g0002443
- Lj6g0001111
- Lj1g0000491
- Lj5g0021243
- Lj3g0025295
- Lj5g0007063
- Lj5g0016888
- Lj3g0011209
- Lj4g0019477
- Lj3g0003372
- LjContig00222g0000121
- Lj3g0001017
- Lj4g0003655
- Lj5g0011422
- Lj4g0018101
- Lj4g0015297
- Lj1g0017194
- Lj6g0023928
- Lj1g0026733
- Lj5g0025890
- Lj3g0003868
- Lj1g0008204
- Lj4g0001613
- Lj3g0013934
- Lj3g0013123
- Lj2g0000960

RNA processing > ribonuclease activities (18):
Lj1g0000408, Lj1g0007669, Lj1g0008438, Lj1g0022340, Lj2g0008456, Lj3g0007883, Lj3g0015133, Lj3g0016547, Lj3g0017565, Lj3g0021338, Lj4g0003540, Lj4g0020920, Lj5g0006261, Lj5g0015239, LjContig00029g0025311, LjContig00155g0018941, LjContig00222g0022274, LjContig00312_ERROPOS870357g0005117

RNA processing > RNA chaperone activities (7):
Lj6g0014389, Lj3g0005027, Lj6g0026397, Lj4g0019693, Lj1g0005918, Lj5g0022774, Lj5g0007926

RNA processing > mRNA sequestration (28):
- Lj3g0012879
- Lj4g0014396
- Lj3g0005037
- Lj1g0001496
- Lj1g0027892
- Lj1g0018640
- LjContig00357g0002976
- Lj1g0007488
- Lj1g0016668
- Lj6g0023805
- Lj4g0027843
- LjContig00155g0022302
- Lj3g0003681
- Lj4g0001243
- Lj6g0011746
- Lj1g0024360
- Lj4g0019826
- Lj2g0011464
- Lj4g0023208
- Lj5g0005533
- Lj6g0026494
- Lj1g0004818
- Lj3g0025563
- Lj3g0004026
- Lj4g0014654
- Lj3g0009859
- Lj4g0022403
- Lj3g0014544

RNA processing > mRNA silencing (30):
Lj1g0000634, Lj1g0003061, Lj1g0010684, Lj1g0011638, Lj1g0014116, Lj1g0024027, Lj1g0025431, Lj1g0027819, Lj2g0006542, Lj2g0015546, Lj2g0024206, Lj2g0024507, Lj2g0026825, Lj3g0000355, Lj3g0006882, Lj3g0010266, Lj3g0017003, Lj3g0020048, Lj3g0023562, Lj4g0010067, Lj4g0013937, Lj4g0018292, Lj4g0019891, Lj4g0022759, Lj5g0002096,
Lj5g0005600, Lj6g0006147, Lj6g0007924, Lj6g0023303, Lj6g0026690
